# Manes.01G046200 targets

Organism: Manihot esculenta
Source: PlantRegMap
Method: promoter motif matches that lie in conserved elements or pass the FunTFBS conservation filter

Targets with a functional binding site (FunTFBS) (112):
Manes.01G018500, Manes.01G170200, Manes.01G171700, Manes.01G177300, Manes.01G179500, Manes.01G238800, Manes.01G265400, Manes.01G273000, Manes.02G035700, Manes.02G075700, Manes.02G129900, Manes.02G149000, Manes.02G149300, Manes.02G159500, Manes.02G173500, Manes.02G189500, Manes.02G189600, Manes.03G056100, Manes.03G083900, Manes.03G090100, Manes.03G131200, Manes.03G159700, Manes.03G194400, Manes.03G200000, Manes.04G026700,
Manes.04G061200, Manes.04G120700, Manes.04G152700, Manes.04G152800, Manes.05G001300, Manes.05G011100, Manes.05G011200, Manes.05G044600, Manes.05G091400, Manes.05G153500, Manes.05G155000, Manes.05G157200, Manes.05G189800, Manes.06G002700, Manes.06G031800, Manes.06G080100, Manes.06G080300, Manes.06G125800, Manes.06G126300, Manes.06G155200, Manes.06G174300, Manes.07G024300, Manes.07G097200, Manes.07G111500, Manes.07G113300,
Manes.07G120000, Manes.07G126300, Manes.07G126500, Manes.07G127200, Manes.08G002600, Manes.08G051300, Manes.08G056500, Manes.08G149000, Manes.08G150100, Manes.09G008400, Manes.09G029200, Manes.09G059300, Manes.09G090600, Manes.09G090700, Manes.09G142100, Manes.09G160200, Manes.09G182800, Manes.10G041100, Manes.10G073400, Manes.10G078700, Manes.10G153800, Manes.11G019200, Manes.11G131800, Manes.11G162400, Manes.12G003400,
Manes.12G046800, Manes.12G066300, Manes.12G101400, Manes.12G114300, Manes.12G130300, Manes.13G009100, Manes.13G017600, Manes.13G062400, Manes.13G096500, Manes.13G143500, Manes.13G150000, Manes.14G012900, Manes.14G034200, Manes.14G089600, Manes.14G090000, Manes.14G090200, Manes.14G112600, Manes.14G113500, Manes.14G124200, Manes.14G125900, Manes.14G161600, Manes.15G036100, Manes.15G124900, Manes.15G156500, Manes.15G166600,
Manes.16G049200, Manes.16G087300, Manes.16G137000, Manes.17G048400, Manes.17G048800, Manes.18G064000, Manes.18G065300, Manes.18G073400, Manes.18G098500, Manes.18G098600, Manes.18G098700, Manes.18G142500

Targets with a motif in a conserved element (346):
Manes.18G062600, Manes.07G096800, Manes.11G022900, Manes.15G032500, Manes.18G060200, Manes.12G078900, Manes.05G161500, Manes.12G123600, Manes.07G002200, Manes.01G222800, Manes.10G090700, Manes.07G064500, Manes.07G133500, Manes.10G076300, Manes.04G083100, Manes.16G005200, Manes.14G151300, Manes.14G032000, Manes.01G186600, Manes.17G041900, Manes.09G090000, Manes.13G042800, Manes.10G039500, Manes.10G115400, Manes.09G166100,
Manes.16G028100, Manes.06G097600, Manes.01G053700, Manes.06G178600, Manes.18G093600, Manes.06G096100, Manes.04G029500, Manes.18G001500, Manes.01G226500, Manes.02G092600, Manes.03G048200, Manes.02G201100, Manes.03G004500, Manes.01G004300, Manes.02G111000, Manes.13G053600, Manes.09G031700, Manes.15G131100, Manes.16G111300, Manes.15G046300, Manes.13G087000, Manes.03G068800, Manes.S069400, Manes.05G018900, Manes.05G039000,
Manes.14G035300, Manes.13G061700, Manes.09G056500, Manes.14G051500, Manes.12G096400, Manes.07G133900, Manes.06G025200, Manes.05G137500, Manes.15G039300, Manes.14G043200, Manes.14G002300, Manes.11G023400, Manes.01G271800, Manes.15G171800, Manes.01G026600, Manes.05G070500, Manes.11G126600, Manes.02G201400, Manes.06G162700, Manes.01G213600, Manes.02G063400, Manes.S056000, Manes.10G020500, Manes.10G151100, Manes.18G064400,
Manes.16G010300, Manes.13G038600, Manes.09G080000, Manes.13G029400, Manes.14G009700, Manes.18G018800, Manes.15G043300, Manes.17G048200, Manes.18G048200, Manes.05G014500, Manes.12G151100, Manes.05G175800, Manes.11G034300, Manes.05G115000, Manes.09G087200, Manes.07G129700, Manes.09G135400, Manes.13G132200, Manes.11G064400, Manes.08G136100, Manes.06G068700, Manes.07G133000, Manes.03G210500, Manes.05G043100, Manes.14G039700,
Manes.15G150600, Manes.01G046600, Manes.12G113900, Manes.12G045400, Manes.09G151400, Manes.09G005900, Manes.04G004200, Manes.09G056600, Manes.08G058600, Manes.11G125000, Manes.06G115300, Manes.01G231300, Manes.10G130000, Manes.08G147800, Manes.10G010300, Manes.02G088300, Manes.09G126600, Manes.08G147500, Manes.16G069800, Manes.02G177700, Manes.05G108300, Manes.14G129000, Manes.06G133400, Manes.16G038300, Manes.08G024100,
Manes.05G101000, Manes.12G103700, Manes.17G056900, Manes.12G101700, Manes.06G167600, Manes.10G052900, Manes.01G239500, Manes.12G014500, Manes.18G058400, Manes.15G188400, Manes.02G013200, Manes.18G106800, Manes.01G269400, Manes.15G182700, Manes.S092400, Manes.08G006700, Manes.15G063200, Manes.07G067800, Manes.17G104800, Manes.03G158400, Manes.05G106400, Manes.09G147300, Manes.04G117200, Manes.15G158900, Manes.03G076400,
Manes.02G222500, Manes.07G133400, Manes.S022900, Manes.09G183800, Manes.S046300, Manes.12G119100, Manes.S046600, Manes.18G119400, Manes.03G197500, Manes.05G176600, Manes.07G081200, Manes.03G195300, Manes.13G128800, Manes.10G131700, Manes.01G076300, Manes.01G208100, Manes.14G106500, Manes.04G079100, Manes.15G112900, Manes.15G163300, Manes.01G155100, Manes.06G172700, Manes.13G119800, Manes.16G036900, Manes.12G052800,
Manes.05G016200, Manes.14G110200, Manes.03G117900, Manes.12G106900, Manes.17G033900, Manes.13G093000, Manes.17G024900, Manes.16G115300, Manes.12G091800, Manes.13G112800, Manes.14G139300, Manes.14G018100, Manes.12G039000, Manes.13G015700, Manes.04G101400, Manes.18G144900, Manes.13G062500, Manes.02G221600, Manes.17G024700, Manes.12G047000, Manes.18G089200, Manes.02G139200, Manes.12G023000, Manes.13G040400, Manes.08G030900,
Manes.13G054100, Manes.10G095600, Manes.07G133700, Manes.05G048000, Manes.02G216200, Manes.05G171800, Manes.14G062200, Manes.01G246300, Manes.09G119100, Manes.05G061600, Manes.08G059400, Manes.16G022100, Manes.11G123800, Manes.06G078700, Manes.12G101000, Manes.17G090000, Manes.18G017500, Manes.07G121500, Manes.06G009900, Manes.13G039300, Manes.09G059900, Manes.07G130900, Manes.14G002600, Manes.S084900, Manes.13G043300,
Manes.03G026700, Manes.01G242400, Manes.06G086000, Manes.01G169900, Manes.14G134200, Manes.08G119100, Manes.04G091800, Manes.06G158000, Manes.14G140100, Manes.06G115200, Manes.15G095500, Manes.18G145300, Manes.04G044100, Manes.05G049600, Manes.18G044900, Manes.15G034800, Manes.14G141000, Manes.05G131800, Manes.01G077100, Manes.09G006100, Manes.17G084400, Manes.16G004500, Manes.03G132000, Manes.05G157700, Manes.13G065700,
Manes.10G062700, Manes.18G034400, Manes.03G072500, Manes.11G136900, Manes.16G030500, Manes.08G007400, Manes.04G082300, Manes.14G166800, Manes.09G174700, Manes.13G121100, Manes.08G105900, Manes.15G137100, Manes.06G146000, Manes.04G083200, Manes.18G094500, Manes.09G020900, Manes.16G082300, Manes.01G224300, Manes.14G134000, Manes.10G143900, Manes.12G043400, Manes.15G135500, Manes.01G221100, Manes.06G163400, Manes.05G058000,
Manes.05G077100, Manes.05G120200, Manes.05G170900, Manes.15G041300, Manes.04G110500, Manes.S049000, Manes.06G162100, Manes.10G067800, Manes.05G040100, Manes.11G012000, Manes.17G045800, Manes.04G142400, Manes.04G061800, Manes.09G161600, Manes.03G055400, Manes.04G073300, Manes.05G093600, Manes.15G099000, Manes.01G188500, Manes.14G126500, Manes.09G034800, Manes.10G136100, Manes.15G050800, Manes.12G023300, Manes.10G101200,
Manes.S072900, Manes.13G049500, Manes.05G188800, Manes.17G118100, Manes.18G017700, Manes.13G123300, Manes.06G123700, Manes.08G140600, Manes.02G059000, Manes.18G074700, Manes.02G018200, Manes.16G133900, Manes.13G003300, Manes.14G006900, Manes.07G094400, Manes.02G159800, Manes.13G047200, Manes.15G168400, Manes.03G129100, Manes.01G224400, Manes.01G075000, Manes.13G033000, Manes.17G055100, Manes.07G123200, Manes.14G141900,
Manes.02G145600, Manes.07G064800, Manes.17G064700, Manes.12G048300, Manes.06G102300, Manes.13G147700, Manes.09G079400, Manes.08G046700, Manes.12G000700, Manes.15G005700, Manes.06G120100, Manes.04G145700, Manes.03G109300, Manes.17G032900, Manes.02G070700, Manes.07G024900, Manes.01G157600, Manes.05G162100, Manes.15G154000, Manes.14G073000, Manes.05G095600
